A KEGG organism pathway
Organism: Brevundimonas vitis (Prokaryotes > Bacteria > Alphaproteobacteria > Brevundimonas)
Derived from the reference map by orthology, which does not show that the pathway is active here.

## Interactions and regulation (reference wiring, genes placed by orthology)
- Key: -> activation, -| inhibition, => induced expression, =| repressed expression, --- binding, -+- dissociation, ..> indirect effect, -/- lost interaction, ... state change.
- JIP62_08480 [MMAB] -> Cob(II)alamin (binding/association)
- Cobamide coenzyme -> scpA/JIP62_12355 [MUT]

## Genes
- JIP62_08480: cob(I)yrinic acid a,c-diamide adenosyltransferase [K00798; EC 2.5.1.17]
- scpA (JIP62_12350): methylmalonyl-CoA mutase [K01847; EC 5.4.99.2]
- JIP62_12355: methylmalonyl-CoA mutase [K01847; EC 5.4.99.2]
- metH (JIP62_00725): methionine synthase [K00548; EC 2.1.1.13]
- JIP62_00735: homocysteine S-methyltransferase family protein [K00548; EC 2.1.1.13]

Name of this pathway: Cobalamin transport and metabolism - Brevundimonas vitis
KEGG pathway bvit04980
Class: Organismal Systems > Digestive system
